Organism: Egretta garzetta. Proteins placed by automatic annotation (unreviewed entries).

Sub-pathway: D-glyceraldehyde 3-phosphate and glycerone phosphate from D-glucose
Step 1 of 4: hexokinase (EC 2.7.1.1); glucokinase (EC 2.7.1.2). Genes: Z169_04122 (A0A091J3K5)
  D-glucose + ATP = D-glucose 6-phosphate + ADP + H(+) [RHEA:17825]
  a D-hexose + ATP = a D-hexose 6-phosphate + ADP + H(+) [RHEA:22740]
Step 1 of 4: hexokinase (EC 2.7.1.1); glucokinase (EC 2.7.1.2). Genes: Z169_04123 (A0A091J0A1), Z169_05222 (A0A091JGJ9)
  D-glucose + ATP = D-glucose 6-phosphate + ADP + H(+) [RHEA:17825]
  a D-hexose + ATP = a D-hexose 6-phosphate + ADP + H(+) [RHEA:22740]
  D-fructose + ATP = D-fructose 6-phosphate + ADP + H(+) [RHEA:16125]
Step 2 of 4: glucose-6-phosphate isomerase (EC 5.3.1.9). Genes: pgi (Z169_04997, A0A091IYW8)
  alpha-D-glucose 6-phosphate = beta-D-fructose 6-phosphate [RHEA:11816]
Step 3 of 4: 6-phosphofructokinase (EC 2.7.1.11). Genes: Z169_13526 (A0A091JEE6), Z169_10806 (A0A091KA59)
  beta-D-fructose 6-phosphate + ATP = beta-D-fructose 1,6-bisphosphate + ADP + H(+) [RHEA:16109]
Step 4 of 4: fructose-bisphosphate aldolase (EC 4.1.2.13). Genes: Z169_00661 (A0A091JMN6), Z169_12672 (A0A091JPC1)
  beta-D-fructose 1,6-bisphosphate = D-glyceraldehyde 3-phosphate + dihydroxyacetone phosphate [RHEA:14729]

Sub-pathway: D-glyceraldehyde 3-phosphate from glycerone phosphate
Step 1 of 1: triose-phosphate isomerase (EC 5.3.1.1); methylglyoxal synthase (EC 4.2.3.3). Genes: Z169_15829 (A0A091J962)
  D-glyceraldehyde 3-phosphate = dihydroxyacetone phosphate [RHEA:18585]
  dihydroxyacetone phosphate = methylglyoxal + phosphate [RHEA:17937]

Sub-pathway: pyruvate from D-glyceraldehyde 3-phosphate
Step 1 of 5: glyceraldehyde-3-phosphate dehydrogenase (phosphorylating) (EC 1.2.1.12); glyceraldehyde-3-phosphate dehydrogenase (NAD(P)(+)) (phosphorylating) (EC 1.2.1.59). Genes: Z169_15811 (A0A091J8U5)
  D-glyceraldehyde 3-phosphate + phosphate + NAD(+) = (2R)-3-phospho-glyceroyl phosphate + NADH + H(+) [RHEA:10300]
  S-nitroso-L-cysteinyl-[GAPDH] + L-cysteinyl-[protein] = L-cysteinyl-[GAPDH] + S-nitroso-L-cysteinyl-[protein] [RHEA:66684]
Step 2 of 5: phosphoglycerate kinase (EC 2.7.2.3). Genes: Z169_10063 (A0A091JIS3)
  (2R)-3-phosphoglycerate + ATP = (2R)-3-phospho-glyceroyl phosphate + ADP [RHEA:14801]
Step 4 of 5: phosphopyruvate hydratase (EC 4.2.1.11). Genes: Z169_06781 (A0A091JS22)
  (2R)-2-phosphoglycerate = phosphoenolpyruvate + H2O [RHEA:10164]
Step 5 of 5: pyruvate kinase (EC 2.7.1.40). Genes: Z169_06507 (A0A091JJG8)
  pyruvate + ATP = phosphoenolpyruvate + ADP + H(+) [RHEA:18157]

Not placed at a step:
Other members. Genes: Z169_15831 (A0A091J6K0), Z169_11551 (A0A091JEJ6)

Pathway: glycolysis (carbohydrate degradation) in Egretta garzetta.
